Ubiquinone and other terpenoid-quinone biosynthesis - Paracidovorax citrulli
KEGG pathway aav00130
Organism: Paracidovorax citrulli (Prokaryotes > Bacteria > Betaproteobacteria > Paracidovorax)
Derived from the reference map by orthology, which does not show that the pathway is active here.
Class: Metabolism > Metabolism of cofactors and vitamins

Ubiquinone biosynthesis, prokaryotes, chorismate (+ polyprenyl-PP) => ubiquinol (module M00117, partly present):
1) Chorismate <=> 4-Hydroxybenzoate. Reaction R01302. No gene is listed for this step.
2) 4-Hydroxybenzoate + all-trans-Polyprenyl diphosphate => 4-Hydroxy-3-polyprenylbenzoate. all-trans-Polyprenyl diphosphate + 4-Hydroxybenzoate <=> 4-Hydroxy-3-polyprenylbenzoate + Diphosphate (R05000, EC 2.5.1.39). Catalysed by 4-hydroxybenzoate polyprenyltransferase: Aave_0596.
3) 4-Hydroxy-3-polyprenylbenzoate => 2-Polyprenylphenol. Reaction R04985. No gene is listed for this step.
4) 2-Polyprenylphenol => 2-Polyprenyl-6-hydroxyphenol. Reaction R08768. No gene is listed for this step.
5) 2-Polyprenyl-6-hydroxyphenol => 2-Polyprenyl-6-methoxyphenol. 2-Polyprenyl-6-hydroxyphenol + S-Adenosyl-L-methionine <=> 2-Polyprenyl-6-methoxyphenol + S-Adenosyl-L-homocysteine (R08769, EC 2.1.1.222). Catalysed by 2-polyprenyl-6-hydroxyphenyl methylase / 3-demethylubiquinone-9 3-methyltransferase: Aave_3278.
6) 2-Polyprenyl-6-methoxyphenol => 2-Methoxy-6-all-trans-polyprenyl-1,4-benzoquinol. Reaction R12658. No gene is listed for this step.
7) 2-Methoxy-6-all-trans-polyprenyl-1,4-benzoquinol => 5-Methoxy-2-methyl-3-(all-trans-polyprenyl)benzene-1,4-diol. S-Adenosyl-L-methionine + 2-Methoxy-6-all-trans-polyprenyl-1,4-benzoquinol <=> S-Adenosyl-L-homocysteine + 5-Methoxy-2-methyl-3-(all-trans-polyprenyl)benzene-1,4-diol (R09737, EC 2.1.1.201). Catalysed by demethylmenaquinone methyltransferase / 2-methoxy-6-polyprenyl-1,4-benzoquinol methylase: Aave_3644.
8) 5-Methoxy-2-methyl-3-(all-trans-polyprenyl)benzene-1,4-diol => 3-Demethylubiquinol. 5-Methoxy-2-methyl-3-(all-trans-polyprenyl)benzene-1,4-diol + Reduced acceptor + Oxygen <=> 3-Demethylubiquinol + Acceptor + H2O (R12067, EC 1.14.99.60). Catalysed by 3-demethoxyubiquinol 3-hydroxylase: Aave_0931.
9) 3-Demethylubiquinol => Ubiquinol. S-Adenosyl-L-methionine + 3-Demethylubiquinol <=> S-Adenosyl-L-homocysteine + Ubiquinol (R12657, EC 2.1.1.64). Catalysed by 2-polyprenyl-6-hydroxyphenyl methylase / 3-demethylubiquinone-9 3-methyltransferase: Aave_3278.

Further reactions:
  1,4-Dihydroxy-2-naphthoyl-CoA => 1,4-Dihydroxy-2-naphthoate. 1,4-Dihydroxy-2-naphthoyl-CoA + H2O <=> 1,4-Dihydroxy-2-naphthoate + CoA (R07262, EC 3.1.2.28). Catalysed by 1,4-dihydroxy-2-naphthoyl-CoA hydrolase: Aave_0099.
  Demethylmenaquinol => Menaquinol. Demethylmenaquinol + S-Adenosyl-L-methionine <=> Menaquinol + S-Adenosyl-L-homocysteine (R09736, EC 2.1.1.163). Catalysed by demethylmenaquinone methyltransferase / 2-methoxy-6-polyprenyl-1,4-benzoquinol methylase: Aave_3644.
  Phylloquinone => Phylloquinol. Phylloquinone + NADH + H+ <=> Phylloquinol + NAD+ (R03816, EC 1.6.5.2). Catalysed by NAD(P)H dehydrogenase (quinone): Aave_3540; NAD(P)H dehydrogenase (quinone): Aave_3028; NAD(P)H dehydrogenase (quinone): Aave_1295.
  Links 2-Polyprenyl-3-methyl-6-methoxy-1,4-benzoquinone and 2-Polyprenyl-3-methyl-5-hydroxy-6-methoxy-1,4-benzoquinone. 2-Polyprenyl-3-methyl-6-methoxy-1,4-benzoquinone + Reduced acceptor + Oxygen <=> 2-Polyprenyl-3-methyl-5-hydroxy-6-methoxy-1,4-benzoquinone + Acceptor + H2O (R08775, EC 1.14.13.-). Catalysed by 3-demethoxyubiquinol 3-hydroxylase: Aave_0931.
  Menaquinone => Menaquinol. Menaquinone + H+ + NADH <=> Menaquinol + NAD+ (R02964, EC 1.6.5.2). Catalysed by NAD(P)H dehydrogenase (quinone): Aave_3540; NAD(P)H dehydrogenase (quinone): Aave_3028; NAD(P)H dehydrogenase (quinone): Aave_1295.
  3-(4-Hydroxyphenyl)pyruvate => Homogentisate. 3-(4-Hydroxyphenyl)pyruvate + Oxygen <=> Homogentisate + CO2 (R02521, EC 1.13.11.27). Catalysed by 4-hydroxyphenylpyruvate dioxygenase: Aave_4191.
  2-Polyprenyl-6-methoxy-1,4-benzoquinone + S-Adenosyl-L-methionine <=> 2-Polyprenyl-3-methyl-6-methoxy-1,4-benzoquinone + S-Adenosyl-L-homocysteine (R08774). Catalysed by demethylmenaquinone methyltransferase / 2-methoxy-6-polyprenyl-1,4-benzoquinol methylase: Aave_3644.
